Organism: Jeotgalicoccus saudimassiliensis. Proteins placed by automatic annotation (unreviewed entries).

Sub-pathway: N-formimidoyl-L-glutamate from L-histidine
Step 1 of 3: histidine ammonia-lyase (EC 4.3.1.3). Genes: hutH (BN1048_01650, A0A078MA23)
  L-histidine = trans-urocanate + NH4(+) [RHEA:21232]
Step 2 of 3: urocanate hydratase (EC 4.2.1.49). Genes: hutU (BN1048_01646, A0A078MC16)
  4-imidazolone-5-propanoate = trans-urocanate + H2O [RHEA:13101]
Step 3 of 3: imidazolonepropionase (EC 3.5.2.7). Genes: hutI_1 (BN1048_01645, A0A078MA14)
  4-imidazolone-5-propanoate + H2O = N-formimidoyl-L-glutamate [RHEA:23660]

Pathway: L-histidine degradation into L-glutamate (amino-acid degradation) in Jeotgalicoccus saudimassiliensis.
